MapMan bin: RNA processing > pre-RNA splicing > U12-type-intron-specific minor spliceosome > U11 small nuclear ribonucleoprotein particle (snRNP) > protein factor (U11-35K)
Species: Arabidopsis thaliana
Database: MapMan bin assignment (MapMan store resource 532)
Identifier: 16.1.2.1.1
Parent bin: RNA processing > pre-RNA splicing > U12-type-intron-specific minor spliceosome > U11 small nuclear ribonucleoprotein particle (snRNP)

Genes assigned to this bin (1):
- AT2G43370 (RNA-binding (RRM/RBD/RNP motifs) family protein)
